# Fusobacterium nucleatum subsp. nucleatum ChDC F317

Carbohydrate-active enzymes of this genome, by CAZy family (locus or protein name [GenBank protein]).
Taxonomy ID: 76856
Lineage: cellular organisms; Bacteria; Fusobacteriati; Fusobacteriota; Fusobacteriia; Fusobacteriales; Fusobacteriaceae; Fusobacterium; Fusobacterium nucleatum
Glycoside Hydrolases (GH) in 6 proteins; GlycosylTransferases (GT) in 26 proteins; Carbohydrate Esterases (CE) in 5 proteins; Carbohydrate-Binding Modules (CBM) in 3 proteins

GH73
  RN84_10080 [ASG27460.1]
GH77
  RN84_06110 (MalQ) [ASG26450.1]
GH191
  RN84_08485 [ASG26825.1]
  RN84_07925 [ASG27407.1]
GT2
  RN84_04200 [ASG26124.1]
  RN84_04925 [ASG26249.1]
  RN84_00685 [ASG25568.1]
  RN84_09840 [ASG27453.1]
  RN84_07715 [ASG27399.1]
GT4
  RN84_08500 [ASG26827.1]
  RN84_04190 [ASG26122.1]
GT4+CE4
  RN84_08450 [ASG26819.1]
GT5
  RN84_06135 [ASG26454.1]
GT9
  RN84_07695 [ASG26700.1]
  RN84_07705 [ASG26702.1]
  RN84_07710 [ASG27400.1]
  RN84_05445 [ASG26339.1]
  RN84_04180 [ASG26120.1]
GT19
  RN84_07455 (LpxB) [ASG26663.1]
GT28
  RN84_02770 (MurG) [ASG25890.1]
GT30
  RN84_00260 [ASG25497.1]
GT32
  RN84_04210 [ASG26126.1]
GT35
  RN84_06115 [ASG27350.1]
GT51
  RN84_07845 [ASG27405.1]
  RN84_07540 (PbpC) [ASG27392.1]
GT104
  RN84_06835 [ASG26569.1]
GT119
  RN84_05265 [ASG26307.1]
  RN84_01675 [ASG25714.1]
GT121
  RN84_04225 [ASG27310.1]
GT122
  RN84_00680 [ASG25567.1]
CE4
  RN84_04205 [ASG26125.1]
  RN84_04195 [ASG26123.1]
CE9
  RN84_04735 (NagA) [ASG26214.1]
CE11
  RN84_07475 (LpxC) [ASG26667.1]
CBM48+GH13
  RN84_06430 [ASG26503.1]
  RN84_06120 [ASG26451.1]
CBM50+CBM50
  RN84_08025 [ASG27410.1]